IMP biosynthesis via de novo pathway in Nocardioides luteus

Class: Purine metabolism. Proteins placed by automatic annotation (unreviewed entries).

Sub-pathway: IMP from 5-formamido-1-(5-phospho-D-ribosyl)imidazole-4-carboxamide
Step 1 of 1: IMP cyclohydrolase (EC 3.5.4.10); phosphoribosylaminoimidazolecarboxamide formyltransferase (EC 2.1.2.3). Genes: purH (UG56_027260, A0A1J4MW21)
  IMP + H2O = 5-formamido-1-(5-phospho-D-ribosyl)imidazole-4-carboxamide [RHEA:18445]
  (6R)-10-formyltetrahydrofolate + 5-amino-1-(5-phospho-beta-D-ribosyl)imidazole-4-carboxamide = 5-formamido-1-(5-phospho-D-ribosyl)imidazole-4-carboxamide + (6S)-5,6,7,8-tetrahydrofolate [RHEA:22192]

Sub-pathway: N(1)-(5-phospho-D-ribosyl)glycinamide from 5-phospho-alpha-D-ribose 1-diphosphate
Step 1 of 2: amidophosphoribosyltransferase (EC 2.4.2.14). Genes: purF (UG56_005375, A0A1J4N9Y7)
  5-phospho-beta-D-ribosylamine + L-glutamate + diphosphate = 5-phospho-alpha-D-ribose 1-diphosphate + L-glutamine + H2O [RHEA:14905]
Step 2 of 2: phosphoribosylamine--glycine ligase (EC 6.3.4.13). Genes: purD (UG56_005120, A0A1J4N9U2)
  5-phospho-beta-D-ribosylamine + glycine + ATP = N(1)-(5-phospho-beta-D-ribosyl)glycinamide + ADP + phosphate + H(+) [RHEA:17453]

Sub-pathway: N(2)-formyl-N(1)-(5-phospho-D-ribosyl)glycinamide from N(1)-(5-phospho-D-ribosyl)glycinamide (10-formyl THF route)
Step 1 of 1: phosphoribosylglycinamide formyltransferase 1 (EC 2.1.2.2). Genes: purN (UG56_027265, A0A1J4MY01)
  N(1)-(5-phospho-beta-D-ribosyl)glycinamide + (6R)-10-formyltetrahydrofolate = N(2)-formyl-N(1)-(5-phospho-beta-D-ribosyl)glycinamide + (6S)-5,6,7,8-tetrahydrofolate + H(+) [RHEA:15053]

Sub-pathway: 5-amino-1-(5-phospho-D-ribosyl)imidazole from N(2)-formyl-N(1)-(5-phospho-D-ribosyl)glycinamide
Step 1 of 2: phosphoribosylformylglycinamidine synthase (EC 6.3.5.3). Genes: purS (UG56_005225, A0A1J4N8C1), purL (UG56_005290, A0A1J4NBN6)
  N(2)-formyl-N(1)-(5-phospho-beta-D-ribosyl)glycinamide + L-glutamine + ATP + H2O = 2-formamido-N(1)-(5-O-phospho-beta-D-ribosyl)acetamidine + L-glutamate + ADP + phosphate + H(+) [RHEA:17129]
Step 1 of 2: phosphoribosylformylglycinamidine synthase (EC 6.3.5.3); glutaminase (EC 3.5.1.2). Genes: purQ (UG56_005230, A0A1J4N8D8)
  N(2)-formyl-N(1)-(5-phospho-beta-D-ribosyl)glycinamide + L-glutamine + ATP + H2O = 2-formamido-N(1)-(5-O-phospho-beta-D-ribosyl)acetamidine + L-glutamate + ADP + phosphate + H(+) [RHEA:17129]
  L-glutamine + H2O = L-glutamate + NH4(+) [RHEA:15889]
Step 2 of 2: phosphoribosylformylglycinamidine cyclo-ligase (EC 6.3.3.1). Genes: purM (UG56_005380, A0A1J4N8P5)
  2-formamido-N(1)-(5-O-phospho-beta-D-ribosyl)acetamidine + ATP = 5-amino-1-(5-phospho-beta-D-ribosyl)imidazole + ADP + phosphate + H(+) [RHEA:23032]

Sub-pathway: 5-amino-1-(5-phospho-D-ribosyl)imidazole-4-carboxylate from 5-amino-1-(5-phospho-D-ribosyl)imidazole (N5-CAIR route)
Step 1 of 2: 5-(carboxyamino)imidazole ribonucleotide synthase (EC 6.3.4.18). Genes: purK (UG56_026860, A0A1J4MZR8)
  5-amino-1-(5-phospho-beta-D-ribosyl)imidazole + hydrogencarbonate + ATP = 5-carboxyamino-1-(5-phospho-D-ribosyl)imidazole + ADP + phosphate + 2 H(+) [RHEA:19317]
Step 2 of 2: 5-(carboxyamino)imidazole ribonucleotide mutase (EC 5.4.99.18). Genes: purE (UG56_026850, A0A1J4MY69)
  5-carboxyamino-1-(5-phospho-D-ribosyl)imidazole + H(+) = 5-amino-1-(5-phospho-D-ribosyl)imidazole-4-carboxylate [RHEA:13193]

Sub-pathway: 5-amino-1-(5-phospho-D-ribosyl)imidazole-4-carboxamide from 5-amino-1-(5-phospho-D-ribosyl)imidazole-4-carboxylate
Step 1 of 2: phosphoribosylaminoimidazolesuccinocarboxamide synthase (EC 6.3.2.6). Genes: purC (UG56_005195, A0A1J4N8E3)
  5-amino-1-(5-phospho-D-ribosyl)imidazole-4-carboxylate + L-aspartate + ATP = (2S)-2-[5-amino-1-(5-phospho-beta-D-ribosyl)imidazole-4-carboxamido]succinate + ADP + phosphate + 2 H(+) [RHEA:22628]
Step 2 of 2: adenylosuccinate lyase (EC 4.3.2.2). Genes: UG56_005130 (A0A1J4NB71)
  N(6)-(1,2-dicarboxyethyl)-AMP = fumarate + AMP [RHEA:16853]
  (2S)-2-[5-amino-1-(5-phospho-beta-D-ribosyl)imidazole-4-carboxamido]succinate = 5-amino-1-(5-phospho-beta-D-ribosyl)imidazole-4-carboxamide + fumarate [RHEA:23920]

Sub-pathway: formate from 10-formyl-5,6,7,8-tetrahydrofolate
Step 1 of 1: formyltetrahydrofolate deformylase (EC 3.5.1.10). Genes: purU (UG56_016550, A0A1J4N271)
  (6R)-10-formyltetrahydrofolate + H2O = (6S)-5,6,7,8-tetrahydrofolate + formate + H(+) [RHEA:19833]
